AGORA2 Oligella urethralis DSM 7531: NAD metabolism
Organism: Oligella urethralis DSM 7531
12 reactions and 9 genes.
Reactions are grouped by the subsystem they have in other AGORA2 strains.

1. L-aspartate:nad[c]P+ oxidoreductase (deaminating), EC 1.4.1.21
   L-aspartate + NADP+ => 2 H+ + Iminoaspartate + NADPH  (cytoplasm)
   MetaNetX MNXR75066

2. quinolinate synthase, EC 4.1.99.-
   Dihydroxyacetone phosphate + Iminoaspartate => 2 H2O + phosphate + quinolinate(2-)  (cytoplasm)
   Genes: A3GA_RS0109070
   MetaNetX MNXR84092

3. Nicotinate-Nucleotide Diphosphorylase (Carboxylating), EC 2.4.2.19
   2 H+ + 5-Phospho-alpha-D-ribose 1-diphosphate + quinolinate(2-) => CO2 + Nicotinate D-ribonucleotide + Diphosphate  (cytoplasm)
   Genes: A3GA_RS0110330
   Rhea 12736; KEGG R03348; MetaNetX MNXR101980

4. Nicotinate-Nucleotide Adenylyltransferase, EC 2.7.7.1, 2.7.7.18
   ATP + H+ + Nicotinate D-ribonucleotide => Deamino-NAD+ + Diphosphate  (cytoplasm)
   Genes: A3GA_RS0101810
   Rhea 22863; KEGG R03005; MetaNetX MNXR101978

5. NAD synthase (nh3), EC 6.3.1.5, 6.3.5.1
   ATP + Deamino-NAD+ + Ammonium => AMP + H+ + NAD+ + Diphosphate  (cytoplasm)
   Genes: A3GA_RS0104250
   Rhea 21191; KEGG R00189; MetaNetX MNXR101897

6. NAD Synthase (Glutamine-Hydrolysing), EC 6.3.5.1
   ATP + Deamino-NAD+ + L-glutamine + H2O => AMP + L-glutamate + H+ + NAD+ + Diphosphate  (cytoplasm)
   Genes: A3GA_RS0104250
   Rhea 24387; KEGG R00257; MetaNetX MNXR97678

7. Nicotinate-nucleotide dimethylbenzimidazole phosphoribosyltransferase, EC 2.4.2.21
   5,6-Dimethylbenzimidazole + Nicotinate D-ribonucleotide => N1-(5-Phospho-alpha-D-ribosyl)-5,6-dimethylbenzimidazole + H+ + Nicotinate  (cytoplasm)
   MetaNetX MNXR3837

8. NAPRTase, EC 2.4.2.11
   H+ + Nicotinate + 5-Phospho-alpha-D-ribose 1-diphosphate => Nicotinate D-ribonucleotide + Diphosphate  (cytoplasm)
   Genes: A3GA_RS11530
   MetaNetX MNXR101910

9. NAD Kinase, EC 2.7.1.23
   ATP + NAD+ => ADP + H+ + NADP+  (cytoplasm)
   Genes: A3GA_RS0101990
   Rhea 18632; KEGG R00104; MetaNetX MNXR101882

10. NAD kinase (dTTP), EC 2.7.1.23
   dTTP + NAD+ => dTDP + H+ + NADP+  (cytoplasm)
   Genes: A3GA_RS0101990
   MetaNetX MNXR94325

11. nicotinamidase, EC 3.5.1.19
   H2O + Nicotinamide => Nicotinate + Ammonium  (cytoplasm)
   Genes: A3GA_RS0106915
   MetaNetX MNXR83458

12. NAD(P) transhydrogenase (B-specific), EC 1.6.1.1
   NAD+ + NADPH <=> NADH + NADP+  (cytoplasm)
   Genes: A3GA_RS0105385 or A3GA_RS0105380
   MetaNetX MNXR3771